GDP-L-fucose biosynthesis via de novo pathway in Basidiobolus meristosporus CBS 931.73

Class: Nucleotide-sugar biosynthesis. Proteins placed by automatic annotation (unreviewed entries).

Other members. Genes: K493DRAFT_315969 (A0A1Y1Y642), K493DRAFT_276808 (A0A1Y1YY80)
